Type X secretion system in Brevundimonas subvibrioides ATCC 15264

Genome GCF_000144605.1 (Alphaproteobacteria); 1 of 6 orthologous groups present.

- ChiX, Type X secretion system peptidoglycan hydrolase component ChiX (COG6078): BRESU_RS06920 (WP_013268817.1, 157 aa), BRESU_RS13140 (WP_013270048.1, 127 aa)
Not found in this genome: ChiW (COG6077), ChiY (COG6079), ChiZ (COG6080), LydA (COG6081), ZliS (COG3926)
